Protein homeostasis > protein quality control > ER Quality Control (ERQC) machinery > BiP chaperone system > ERdj3B-BiP-SDF2 chaperone complex
Asparagus officinalis, MapMan bin assignment (PLAZA 5.0)

Identifier: 19.1.1.2.1
Parent bin: Protein homeostasis > protein quality control > ER Quality Control (ERQC) machinery > BiP chaperone system
Child terms with annotated genes: Protein homeostasis > protein quality control > ER Quality Control (ERQC) machinery > BiP chaperone system > ERdj3B-BiP-SDF2 chaperone complex > chaperone component BiP (3); Protein homeostasis > protein quality control > ER Quality Control (ERQC) machinery > BiP chaperone system > ERdj3B-BiP-SDF2 chaperone complex > co-chaperone component ERdj3a (2); Protein homeostasis > protein quality control > ER Quality Control (ERQC) machinery > BiP chaperone system > ERdj3B-BiP-SDF2 chaperone complex > component SDF2 (2)

Protein homeostasis > protein quality control > ER Quality Control (ERQC) machinery > BiP chaperone system > ERdj3B-BiP-SDF2 chaperone complex > chaperone component BiP (3):
- evm.TU.AsparagusV1_01.2196.V1.1
- evm.TU.AsparagusV1_06.790.V1.1
- evm.TU.AsparagusV1_08.2576.V1.1

Protein homeostasis > protein quality control > ER Quality Control (ERQC) machinery > BiP chaperone system > ERdj3B-BiP-SDF2 chaperone complex > co-chaperone component ERdj3a (2):
- evm.TU.AsparagusV1_08.3195.V1.1
- evm.TU.AsparagusV1_02.2177.V1.1

Protein homeostasis > protein quality control > ER Quality Control (ERQC) machinery > BiP chaperone system > ERdj3B-BiP-SDF2 chaperone complex > component SDF2 (2):
- evm.TU.AsparagusV1_01.82.V1.1
- evm.TU.AsparagusV1_08.1847.V1.1
